Organism: Fragaria vesca subsp. Vesca
Source: Fvesca_vescaCyc enzyme list, placed on PMN pathways by enzyme name (computationally predicted pathway/genome database)

Reactions in order:
1. ATP + L-methionine + H2O => S-adenosyl-L-methionine + phosphate + diphosphate (EC 2.5.1.6)
   enzyme: methionine adenosyltransferase, encoded by FvH4_4g21340, FvH4_6g08370, FvH4_6g09200, FvH4_6g09220, FvH4_6g16510, FvH4_1g26460
2. S-adenosyl-L-methionine => 3 H+ + L-nicotianamine + 3 S-methyl-5'-thioadenosine (EC 2.5.1.43)
   enzyme: nicotianamine synthase, encoded by FvH4_4g09260, FvH4_6g07450
3. L-nicotianamine + 2-oxoglutarate <=> L-glutamate + 3''-deamino-3''-oxonicotianamine (EC 2.6.1.80)
   enzyme: nicotianamine transferase, encoded by FvH4_3g32600, FvH4_3g32610
4. 3''-deamino-3''-oxonicotianamine + NAD(P)H + H+ => 2'-deoxymugineate + NAD(P)+ (EC 1.1.1.285)
   no enzyme is linked to this step in the database

Genes (10): FvH4_4g21340, FvH4_6g08370, FvH4_6g09200, FvH4_6g09220, FvH4_6g16510, FvH4_1g26460, FvH4_4g09260, FvH4_6g07450, FvH4_3g32600, FvH4_3g32610

Pathway name: 2'-deoxymugineic acid phytosiderophore biosynthesis

Identifier: PWY-5912
Synonyms: DMA biosynthesis; Fe acquisition; iron acquisition; strategy II Fe-acquisition
Pathway class: Siderophore and Metallophore Biosynthesis
Linked pathways: 2'-deoxymugineate -> iron reduction and absorption -> Fe(III)-phytosiderophore transport -> hydroxylated mugineic acid phytosiderophore biosynthesis
Expected taxonomic range: Poaceae
Expected taxonomic range: Poaceae
References: PMID 16926158, 18034312, 15781441, 17951455, 11346963

Summary (from the reference record of this pathway):
Higher plants display different mechanisms of iron absorption the dicots and non-grass monocots extrude both protons and reducing substances from the roots and increase ferric reductases activity in the root plasma membrane in response to Fe deficiency referred to as Strategy I or iron reduction and absorption. The graminaceous monocots or Strategy II plants solubilize Fe by secreting phytosiderophores or mugineate's as seen in Fe(III)-phytosiderophore transport. The uptake is said to be facilitated by a putative transporter for the phytosiderophore-ferric Fe(III)-PS complex without a reduction process. The secreted mugineate's solubilize Fe3+ in the rhizosphere and is reabsorbed as Fe(III)-MA complex into the root plasma membrane [PMID 15781441]. Among the grasses rice is the least efficient in Fe uptake and is prone to Fe deficiency. A mutant isolated with a defective nicotianamine transferase 1 NAAT enzyme exhibited higher Fe accumulation, it is shown that the interruption of MA biosynthesis increases the plant's potential to trigger latent Fe-accumulation systems in rice [PMID 17951455]. NAS and NAATactivities have to increase for a corresponding increase in the secretion of MA's in Fe-deficient plants. Metabolic engineering of these enzymes in Fe-deficient crops is a desired goal in agricultural biotechnology. Hordeum vulgare is resistant to Fe deficiency and most of the genes and corresponding enzymes of mugineate biosynthetic pathway have been isolated and characterized [PMID 11346963]. All these enzymes are expressed in roots of Fe-deficient plants.
